MapMan bin: Cell cycle organisation > DNA replication > endoreduplication > somatic DNA topoisomerase VI complex > subunit TOP6B
Species: Oryza sativa ssp. indica
Database: MapMan bin assignment (PLAZA 5.0)
Identifier: 13.2.6.1.2
Parent bin: Cell cycle organisation > DNA replication > endoreduplication > somatic DNA topoisomerase VI complex

Genes assigned to this bin (1):
- OsR498G0916907100.01
